Organism: Sus scrofa

Ligands in cell-cell communication lists:
COL3A1: listed by ConnectomeDB2025; inferred from the human pair; PMID 21768377
TGM2: listed by ConnectomeDB2025; inferred from the human pair; PMID 16757564

Receptor: ADGRG1